A KEGG organism pathway
Organism: Anaerostipes caccae (Prokaryotes > Bacteria > Clostridia > Anaerostipes)
Projected from a reference pathway through KEGG orthologs, so not all of it need apply to this organism.

## Interactions and regulation (reference wiring, genes placed by orthology)
  D-Ribose activates EYQ97_15050 [rbsB].

## Genes
  EYQ97_15050: sugar ABC transporter substrate-binding protein [K10439]
  EYQ97_15450: protein-glutamate O-methyltransferase CheR [K00575; EC 2.1.1.80]

Name of this pathway: Bacterial chemotaxis - Anaerostipes caccae
KEGG pathway acac02030
Class: Cellular Processes > Cell motility
